Organism: Aquincola tertiaricarbonis RN12, genome GCF_023573145.1 (Betaproteobacteria); 1 of 5 orthologous groups of one pathway present.

- Hpt1, Hypoxanthine phosphoribosyltransferase (COG2236; EC  2.4.2.8;EC 2.4.2.22): MW290_RS24235 (WP_250196910.1, 173 aa)
Not found in this genome: DeoD (COG0813), XapA (COG0005), Apt (COG0503), HptA (COG0634)

Pathway or system: Purine salvage.
